Organism: Leptospira weilii serovar Ranarum str. ICFT. Proteins placed by automatic annotation (unreviewed entries).

Other members. Genes: LEP1GSC060_2357 (N1WGP3)

Pathway: fatty acid beta-oxidation (lipid metabolism) in Leptospira weilii serovar Ranarum str. ICFT.
